Phosphatidylglycerol biosynthesis in Kordiimonas lacus

Class: Phospholipid metabolism. Proteins placed by automatic annotation (unreviewed entries).

Sub-pathway: phosphatidylglycerol from CDP-diacylglycerol
Step 2 of 2: phosphatidylglycerophosphatase (EC 3.1.3.27). Genes: SAMN04488071_1097 (A0A1G6WG83)
  a 1,2-diacyl-sn-glycero-3-phospho-(1'-sn-glycero-3'-phosphate) + H2O = a 1,2-diacyl-sn-glycero-3-phospho-(1'-sn-glycerol) + phosphate [RHEA:33751]
